L-histidine degradation into L-glutamate in Rhodoferax lacus

Class: Amino-acid degradation. Proteins placed by automatic annotation (unreviewed entries).

Sub-pathway: N-formimidoyl-L-glutamate from L-histidine
Step 1 of 3: histidine ammonia-lyase (EC 4.3.1.3). Genes: hutH (DIC66_18480, A0A3E1R839)
  L-histidine = trans-urocanate + NH4(+) [RHEA:21232]
Step 2 of 3: urocanate hydratase (EC 4.2.1.49). Genes: hutU (DIC66_18475, A0A3E1R7Y6)
  4-imidazolone-5-propanoate = trans-urocanate + H2O [RHEA:13101]
Step 3 of 3: imidazolonepropionase (EC 3.5.2.7). Genes: hutI (DIC66_18460, A0A3E1R8A4)
  4-imidazolone-5-propanoate + H2O = N-formimidoyl-L-glutamate [RHEA:23660]
